# Fatty acid degradation - Halobacillus salinarum
KEGG pathway hsan00071
Organism: Halobacillus salinarum (Prokaryotes > Bacteria > Bacilli > Halobacillus)
The steps and any description are KEGG's general ones. This genome's genes are matched to them by orthology.
Only part of this genome's gene assignments is listed here.
Class: Metabolism > Lipid metabolism

beta-Oxidation (module M00087, partly present):
1) Palmitoyl-CoA => trans-Hexadec-2-enoyl-CoA. Palmitoyl-CoA + FAD <=> trans-Hexadec-2-enoyl-CoA + FADH2 (R01279, EC 1.3.8.7, 1.3.8.8). Catalysed by acyl-CoA dehydrogenase: MUN89_18690; long-chain-acyl-CoA dehydrogenase: MUN89_03805.
2) trans-Hexadec-2-enoyl-CoA <=> (S)-3-Hydroxyhexadecanoyl-CoA. (S)-3-Hydroxyhexadecanoyl-CoA <=> trans-Hexadec-2-enoyl-CoA + H2O (R04738, EC 4.2.1.17). Catalysed by enoyl-CoA hydratase: MUN89_09970.
3) (S)-3-Hydroxyhexadecanoyl-CoA <=> 3-Oxopalmitoyl-CoA. Reaction R04737.
4) 3-Oxopalmitoyl-CoA <=> Tetradecanoyl-CoA + Acetyl-CoA. Tetradecanoyl-CoA + Acetyl-CoA <=> CoA + 3-Oxopalmitoyl-CoA (R03991, EC 2.3.1.16). Catalysed by acetyl-CoA acyltransferase: MUN89_03810, MUN89_08910.
5) Tetradecanoyl-CoA => trans-Tetradec-2-enoyl-CoA. Tetradecanoyl-CoA + FAD <=> trans-Tetradec-2-enoyl-CoA + FADH2 (R03990, EC 1.3.8.7, 1.3.8.8). Catalysed by acyl-CoA dehydrogenase: MUN89_18690; long-chain-acyl-CoA dehydrogenase: MUN89_03805.
6) trans-Tetradec-2-enoyl-CoA <=> (S)-3-Hydroxytetradecanoyl-CoA. (S)-3-Hydroxytetradecanoyl-CoA <=> trans-Tetradec-2-enoyl-CoA + H2O (R04740, EC 4.2.1.17). Catalysed by enoyl-CoA hydratase: MUN89_09970.
7) (S)-3-Hydroxytetradecanoyl-CoA <=> 3-Oxotetradecanoyl-CoA. Reaction R04739.
8) 3-Oxotetradecanoyl-CoA <=> Lauroyl-CoA + Acetyl-CoA. Lauroyl-CoA + Acetyl-CoA <=> CoA + 3-Oxotetradecanoyl-CoA (R03858, EC 2.3.1.16). Catalysed by acetyl-CoA acyltransferase: MUN89_03810, MUN89_08910.
9) Lauroyl-CoA => 2-trans-Dodecenoyl-CoA. Lauroyl-CoA + FAD <=> 2-trans-Dodecenoyl-CoA + FADH2 (R03857, EC 1.3.8.7, 1.3.8.8). Catalysed by acyl-CoA dehydrogenase: MUN89_18690; long-chain-acyl-CoA dehydrogenase: MUN89_03805.
10) 2-trans-Dodecenoyl-CoA <=> (S)-3-Hydroxydodecanoyl-CoA. (S)-3-Hydroxydodecanoyl-CoA <=> 2-trans-Dodecenoyl-CoA + H2O (R04170, EC 4.2.1.17). Catalysed by enoyl-CoA hydratase: MUN89_09970.
11) (S)-3-Hydroxydodecanoyl-CoA <=> 3-Oxododecanoyl-CoA. Reaction R04741.
12) 3-Oxododecanoyl-CoA <=> Decanoyl-CoA + Acetyl-CoA. Decanoyl-CoA + Acetyl-CoA <=> CoA + 3-Oxododecanoyl-CoA (R04742, EC 2.3.1.16). Catalysed by acetyl-CoA acyltransferase: MUN89_03810, MUN89_08910.
13) Decanoyl-CoA => trans-Dec-2-enoyl-CoA. Decanoyl-CoA + FAD <=> trans-Dec-2-enoyl-CoA + FADH2 (R04754, EC 1.3.8.7, 1.3.8.8). Catalysed by acyl-CoA dehydrogenase: MUN89_18690; long-chain-acyl-CoA dehydrogenase: MUN89_03805.
14) trans-Dec-2-enoyl-CoA <=> (S)-Hydroxydecanoyl-CoA. (S)-Hydroxydecanoyl-CoA <=> trans-Dec-2-enoyl-CoA + H2O (R04744, EC 4.2.1.17). Catalysed by enoyl-CoA hydratase: MUN89_09970.
15) (S)-Hydroxydecanoyl-CoA <=> 3-Oxodecanoyl-CoA. Reaction R04743.
16) 3-Oxodecanoyl-CoA <=> Octanoyl-CoA + Acetyl-CoA. Octanoyl-CoA + Acetyl-CoA <=> CoA + 3-Oxodecanoyl-CoA (R03778, EC 2.3.1.16). Catalysed by acetyl-CoA acyltransferase: MUN89_03810, MUN89_08910.
17) Octanoyl-CoA => trans-Oct-2-enoyl-CoA. Octanoyl-CoA + FAD <=> trans-Oct-2-enoyl-CoA + FADH2 (R03777, EC 1.3.8.7, 1.3.8.8). Catalysed by acyl-CoA dehydrogenase: MUN89_18690; long-chain-acyl-CoA dehydrogenase: MUN89_03805.
18) trans-Oct-2-enoyl-CoA <=> (S)-3-Hydroxyoctanoyl-CoA. (S)-3-Hydroxyoctanoyl-CoA <=> trans-Oct-2-enoyl-CoA + H2O (R04746, EC 4.2.1.17). Catalysed by enoyl-CoA hydratase: MUN89_09970.
19) (S)-3-Hydroxyoctanoyl-CoA <=> 3-Oxooctanoyl-CoA. Reaction R04745.
20) 3-Oxooctanoyl-CoA <=> Hexanoyl-CoA + Acetyl-CoA. Hexanoyl-CoA + Acetyl-CoA <=> CoA + 3-Oxooctanoyl-CoA (R04747, EC 2.3.1.16). Catalysed by acetyl-CoA acyltransferase: MUN89_03810, MUN89_08910.
21) Hexanoyl-CoA => trans-Hex-2-enoyl-CoA. Hexanoyl-CoA + FAD <=> trans-Hex-2-enoyl-CoA + FADH2 (R04751, EC 1.3.8.1, 1.3.8.7, 1.3.8.8). Catalysed by butyryl-CoA dehydrogenase: MUN89_05035; acyl-CoA dehydrogenase: MUN89_18690; long-chain-acyl-CoA dehydrogenase: MUN89_03805.
22) trans-Hex-2-enoyl-CoA <=> (S)-Hydroxyhexanoyl-CoA. Reaction R04749.
23) (S)-Hydroxyhexanoyl-CoA <=> 3-Oxohexanoyl-CoA. Reaction R04748.
24) 3-Oxohexanoyl-CoA <=> Butanoyl-CoA + Acetyl-CoA. Acetyl-CoA + Butanoyl-CoA <=> CoA + 3-Oxohexanoyl-CoA (R01177, EC 2.3.1.16, 2.3.1.9). Catalysed by acetyl-CoA C-acetyltransferase: MUN89_03580, MUN89_05020; acetyl-CoA acyltransferase: MUN89_03810, MUN89_08910.
25) Butanoyl-CoA => Crotonoyl-CoA. Butanoyl-CoA + FAD <=> FADH2 + Crotonoyl-CoA (R01175, EC 1.3.8.1, 1.3.8.7). Catalysed by butyryl-CoA dehydrogenase: MUN89_05035; acyl-CoA dehydrogenase: MUN89_18690.
26) Crotonoyl-CoA <=> (S)-3-Hydroxybutanoyl-CoA. (S)-3-Hydroxybutanoyl-CoA <=> Crotonoyl-CoA + H2O (R03026, EC 4.2.1.17). Catalysed by enoyl-CoA hydratase: MUN89_09970.
27) (S)-3-Hydroxybutanoyl-CoA <=> Acetoacetyl-CoA. Reaction R01975.
28) Acetoacetyl-CoA <=> Acetyl-CoA. 2 Acetyl-CoA <=> CoA + Acetoacetyl-CoA (R00238, EC 2.3.1.16, 2.3.1.9). Catalysed by acetyl-CoA C-acetyltransferase: MUN89_03580, MUN89_05020; acetyl-CoA acyltransferase: MUN89_03810, MUN89_08910.

Further reactions:
Hexadecanoic acid <=> Palmitoyl-CoA. ATP + Hexadecanoic acid + CoA <=> AMP + Palmitoyl-CoA + Diphosphate (R01280, EC 6.2.1.3). Catalysed by long-chain-fatty-acid---CoA ligase: MUN89_09960, MUN89_16430.
Primary alcohol <=> Aldehyde. Primary alcohol + NAD+ <=> Aldehyde + NADH + H+ (R00623, EC 1.1.1.1). Catalysed by S-(hydroxymethyl)glutathione dehydrogenase / alcohol dehydrogenase: MUN89_19425, MUN89_20845.
Aldehyde <=> Fatty acid. Aldehyde + NAD+ + H2O <=> Fatty acid + NADH + H+ (R00631, EC 1.2.1.3). Catalysed by aldehyde dehydrogenase (NAD+): MUN89_11635.

Modules complete in this genome:
beta-Oxidation, acyl-CoA synthesis (M00086)
